Target: SEC23A
Organism: Homo sapiens
Evidence: text mining, prediction, high-throughput screens or automatic expansion of pathway diagrams; not curated as such by hand
Identifier: Q15436
Protein name: Protein transport protein Sec23A

Text-mined or predicted regulation:
- Transcription factors without a cited paper, each regulates transcription of SEC23A: CEBPA, CTCF, ETS1, FOXA1, GATA3, SOX2, TFAP2C [PAZAR, DoRothEA confidence D]; CEBPB, HNF4G, SRF, TAF1, ZNF274 [ENCODE-proximal]; HNF4A [ENCODE-proximal, PAZAR, ReMap, DoRothEA confidence B]
- Phosphorylation at Ser312 by ULK1 [Sparser; PMID 33511128]